Organism: Penicillium polonicum. Proteins placed by automatic annotation (unreviewed entries).

Sub-pathway: 3,4-dihydroxybenzoate from 3-dehydroquinate
Step 1 of 2: 3-dehydroquinate dehydratase (EC 4.2.1.10). Genes: qutE (PENPOL_c009G10492, A0A1V6NG35)
  3-dehydroquinate = 3-dehydroshikimate + H2O [RHEA:21096]

Pathway: 3,4-dihydroxybenzoate biosynthesis (aromatic compound metabolism) in Penicillium polonicum.
